mRNA surveillance pathway - Malus domestica (apple)
KEGG pathway mdm03015
Organism: Malus domestica (apple) (Eukaryotes > Plants > Eudicots > Rose family)
Derived from the reference map by orthology, which does not show that the pathway is active here.
Class: Genetic Information Processing > Translation

[Interactions and regulation (reference wiring, genes placed by orthology)]
  103427153 [NCBP1]/103448303 [NCBP1]/114819762 [NCBP1] binds 103405639 [NCBP2]/103444430 [NCBP2].
  The complex of 103402533 [CPSF3]/103441945 [CPSF3] + 103406499 [CPSF1] + YTP14 group (YTP14, 103408978 [CPSF4], 103420526 [CPSF4], 103435642 [CPSF4]) binds the complex of 103404045 [PPP1C] group (103404045 [PPP1C], 103411647 [PPP1C], 103411657 [PPP1C], 103411866 [PPP1C], 103433792 [PPP1C], 103433904 [PPP1C], 103434201 [PPP1C], 103435475 [PPP1C], 103443245 [PPP1C], 103444745 [PPP1C], 103450891 [PPP1C], 103451061 [PPP1C], 114819138 [PPP1C]) + 103409874 [SSU72]/103431256 [SSU72].
  103426304 [SYMPK]/103452952 [SYMPK] binds the complex of 103437904 [CSTF1] + 103411288 [CSTF3].
  103405076 [MSI]/103425987 [MSI] binds 103400361 [PABPC] group (103400361 [PABPC], 103413424 [PABPC], 103415435 [PABPC], 103421822 [PABPC], 103423310 [PABPC], 103428218 [PABPC], 103428486 [PABPC], 103438370 [PABPC], 103439083 [PABPC], 103441102 [PABPC], 103454727 [PABPC], 114824749 [PABPC]).
  103418637 [ERF3]/103438054 [ERF3]/103455605 [ERF3] binds 103400361 [PABPC] group.
  103402261 [SMG1] binds 103402956 [PPP2C] group (103402956 [PPP2C], 103415097 [PPP2C], 103415254 [PPP2C], 103434391 [PPP2C], 103437777 [PPP2C], 103443837 [PPP2C], 103447007 [PPP2C], 103449655 [PPP2C], 103451899 [PPP2C], 108173644 [PPP2C], 103402718 [PPP2R1], 103414247 [PPP2R1], 103437989 [PPP2R1], 103414783 [PPP2R2], 103420991 [PPP2R2], 103440602 [PPP2R2], 103440623 [PPP2R2], 103453547 [PPP2R2], 103455205 [PPP2R2], 103455837 [PPP2R2], 103403777 [PPP2R3], 103414625 [PPP2R3], 103434343 [PPP2R3], 103435725 [PPP2R3], 103445606 [PPP2R3], 103400479 [PPP2R5], 103403116 [PPP2R5], 103403117 [PPP2R5], 103410600 [PPP2R5], 103426623 [PPP2R5], 103426915 [PPP2R5], 103427890 [PPP2R5], 103432588 [PPP2R5], 103442169 [PPP2R5], 103442630 [PPP2R5], 103446316 [PPP2R5], 103449992 [PPP2R5], 103452092 [PPP2R5], 103456147 [PPP2R5], 114822542 [PPP2R5], 139197430 [PPP2R5]).

[Genes]
  103433128: eukaryotic peptide chain release factor subunit 1-3-like [K03265]
  103446487: eukaryotic peptide chain release factor subunit 1-3-like [K03265]
  103452511: eukaryotic peptide chain release factor subunit 1-3 [K03265]
  103418637: eukaryotic peptide chain release factor GTP-binding subunit-like isoform X4 [K03267]
  103438054: uncharacterized protein isoform X1 [K03267]
  103455605: uncharacterized protein isoform X3 [K03267]
  103402718: serine/threonine-protein phosphatase 2A 65 kDa regulatory subunit A beta isoform [K03456]
  103414247: serine/threonine-protein phosphatase 2A 65 kDa regulatory subunit A beta isoform [K03456]
  103437989: serine/threonine-protein phosphatase 2A 65 kDa regulatory subunit A beta isoform-like [K03456]
  103414783: serine/threonine protein phosphatase 2A 55 kDa regulatory subunit B beta isoform-like isoform X1 [K04354]
  103420991: serine/threonine protein phosphatase 2A 55 kDa regulatory subunit B beta isoform-like [K04354]
  103440602: serine/threonine protein phosphatase 2A 55 kDa regulatory subunit B beta isoform-like [K04354]
  103440623: serine/threonine protein phosphatase 2A 55 kDa regulatory subunit B beta isoform-like isoform X1 [K04354]
  103453547: serine/threonine protein phosphatase 2A 55 kDa regulatory subunit B beta isoform-like isoform X1 [K04354]
  103455205: serine/threonine protein phosphatase 2A 55 kDa regulatory subunit B beta isoform-like isoform X1 [K04354]
  103455837: serine/threonine protein phosphatase 2A 55 kDa regulatory subunit B beta isoform-like isoform X1 [K04354]
  103402956: serine/threonine-protein phosphatase PP2A catalytic subunit [K04382; EC 3.1.3.16]
  103415097: serine/threonine-protein phosphatase PP2A catalytic subunit [K04382; EC 3.1.3.16]
  103415254: serine/threonine-protein phosphatase PP2A catalytic subunit [K04382; EC 3.1.3.16]
  103434391: serine/threonine-protein phosphatase PP2A-4 catalytic subunit [K04382; EC 3.1.3.16]
  103437777: serine/threonine-protein phosphatase PP2A catalytic subunit [K04382; EC 3.1.3.16]
  103443837: major serine/threonine-protein phosphatase PP2A-2 catalytic subunit-like [K04382; EC 3.1.3.16]
  103447007: serine/threonine-protein phosphatase PP2A catalytic subunit [K04382; EC 3.1.3.16]
  103449655: serine/threonine-protein phosphatase PP2A-4 catalytic subunit [K04382; EC 3.1.3.16]
  103451899: serine/threonine-protein phosphatase PP2A catalytic subunit [K04382; EC 3.1.3.16]
  108173644: serine/threonine-protein phosphatase 4 catalytic subunit-like [K04382; EC 3.1.3.16]
  103426304: uncharacterized protein isoform X1 [K06100]
  103452952: uncharacterized protein isoform X1 [K06100]
  103404045: serine/threonine-protein phosphatase PP1 isozyme 2-like [K06269; EC 3.1.3.16]
  103411647: serine/threonine-protein phosphatase PP1-like [K06269; EC 3.1.3.16]
  103411657: serine/threonine-protein phosphatase PP1 [K06269; EC 3.1.3.16]
  103411866: serine/threonine-protein phosphatase PP1 isozyme 4 [K06269; EC 3.1.3.16]
  103433792: serine/threonine-protein phosphatase PP1-like [K06269; EC 3.1.3.16]
  103433904: LOW QUALITY PROTEIN: serine/threonine-protein phosphatase PP1 [K06269; EC 3.1.3.16]
  103434201: serine/threonine-protein phosphatase PP1 isozyme 3-like [K06269; EC 3.1.3.16]
  103435475: serine/threonine-protein phosphatase PP1 isozyme 4 [K06269; EC 3.1.3.16]
  103443245: serine/threonine-protein phosphatase PP1-like [K06269; EC 3.1.3.16]
  103444745: serine/threonine-protein phosphatase PP1-like [K06269; EC 3.1.3.16]
  103450891: serine/threonine-protein phosphatase PP1 isoform X1 [K06269; EC 3.1.3.16]
  103451061: serine/threonine-protein phosphatase PP1 isozyme 3-like [K06269; EC 3.1.3.16]
  114819138: serine/threonine-protein phosphatase PP1 isoform X2 [K06269; EC 3.1.3.16]
  103402261: uncharacterized protein isoform X1 [K08873; EC 2.7.11.1]
  103403777: probable serine/threonine-protein phosphatase 2A regulatory subunit B'' subunit TON2 [K11583]
  103414625: probable serine/threonine-protein phosphatase 2A regulatory subunit B'' subunit TON2 [K11583]
  103434343: serine/threonine protein phosphatase 2A regulatory subunit B''beta-like [K11583]
  103435725: serine/threonine protein phosphatase 2A regulatory subunit B''alpha-like isoform X1 [K11583]
  103445606: serine/threonine protein phosphatase 2A regulatory subunit B''alpha-like [K11583]
  103400479: serine/threonine protein phosphatase 2A 57 kDa regulatory subunit B' kappa isoform-like [K11584]
  103403116: serine/threonine protein phosphatase 2A 57 kDa regulatory subunit B' theta isoform-like [K11584]
  103403117: serine/threonine protein phosphatase 2A 57 kDa regulatory subunit B' theta isoform-like [K11584]
  103410600: serine/threonine protein phosphatase 2A 57 kDa regulatory subunit B' beta isoform-like [K11584]
  103426623: serine/threonine protein phosphatase 2A 57 kDa regulatory subunit B' kappa isoform-like [K11584]
  103426915: serine/threonine protein phosphatase 2A 59 kDa regulatory subunit B' gamma isoform-like [K11584]
  103427890: serine/threonine protein phosphatase 2A 57 kDa regulatory subunit B' beta isoform-like [K11584]
  103432588: serine/threonine protein phosphatase 2A 57 kDa regulatory subunit B' beta isoform isoform X1 [K11584]
  103442169: serine/threonine protein phosphatase 2A 57 kDa regulatory subunit B' theta isoform-like [K11584]
  103442630: serine/threonine protein phosphatase 2A 59 kDa regulatory subunit B' gamma isoform-like [K11584]
  103446316: serine/threonine protein phosphatase 2A 57 kDa regulatory subunit B' kappa isoform-like [K11584]
  103449992: serine/threonine protein phosphatase 2A 57 kDa regulatory subunit B' beta isoform [K11584]
  103452092: LOW QUALITY PROTEIN: serine/threonine protein phosphatase 2A 57 kDa regulatory subunit B' theta isoform-like [K11584]
  103456147: serine/threonine protein phosphatase 2A 57 kDa regulatory subunit B' kappa isoform-like [K11584]
  114822542: serine/threonine protein phosphatase 2A 57 kDa regulatory subunit B' theta isoform-like [K11584]
  139197430: serine/threonine protein phosphatase 2A 57 kDa regulatory subunit B' beta isoform-like isoform X1 [K11584]
  103425732: DEAD-box ATP-dependent RNA helicase 56-like isoform X2 [K12812; EC 5.6.2.7]
  103437259: DEAD-box ATP-dependent RNA helicase 56-like isoform X1 [K12812; EC 5.6.2.7]
  103441510: DEAD-box ATP-dependent RNA helicase 56-like isoform X1 [K12812; EC 5.6.2.7]
  103456194: DEAD-box ATP-dependent RNA helicase 56 [K12812; EC 5.6.2.7]
  103401693: LOW QUALITY PROTEIN: apoptotic chromatin condensation inducer in the nucleus [K12875]
  103437612: titin [K12875]
  103413157: RNA-binding protein Y14-like [K12876]
  103418955: RNA-binding protein Y14-like [K12876]
  114820171: RNA-binding protein Y14-like isoform X1 [K12876]
  103439007: protein mago nashi homolog [K12877]
  114823081: protein mago nashi homolog [K12877]
  139197376: protein mago nashi homolog [K12877]
  103405819: THO complex subunit 4D-like isoform X2 [K12881]
  103407737: THO complex subunit 4A-like [K12881]
  103412988: THO complex subunit 4A-like [K12881]
  103434842: THO complex subunit 4A-like [K12881]
  103444192: THO complex subunit 4D isoform X1 [K12881]
  103427153: nuclear cap-binding protein subunit 1 isoform X1 [K12882]
  103448303: nuclear cap-binding protein subunit 1-like [K12882]
  114819762: nuclear cap-binding protein subunit 1-like [K12882]
  103405639: nuclear cap-binding protein subunit 2-like [K12883]
  103444430: nuclear cap-binding protein subunit 2-like [K12883]
  103403406: eukaryotic initiation factor 4A-3 [K13025; EC 5.6.2.7]
  103411760: eukaryotic initiation factor 4A-3-like [K13025; EC 5.6.2.7]
  103423706: eukaryotic initiation factor 4A-3 [K13025; EC 5.6.2.7]
  103442372: eukaryotic initiation factor 4A-III homolog A-like [K13025; EC 5.6.2.7]
  103412797: transcription initiation factor TFIID subunit 15b-like isoform X1 [K13098]
  103418745: transcription initiation factor TFIID subunit 15b-like [K13098]
  103421373: pinin-like [K13114]
  103431775: LOW QUALITY PROTEIN: pinin-like [K13114]
  103400361: polyadenylate-binding protein 3 [K13126]
  103413424: 30S ribosomal protein 2, chloroplastic-like [K13126]
  103415435: polyadenylate-binding protein 2-like [K13126]
  103421822: polyadenylate-binding protein 6-like [K13126]
  103423310: polyadenylate-binding protein 7-like [K13126]
  103428218: polyadenylate-binding protein 8-like [K13126]
  103428486: polyadenylate-binding protein 8-like [K13126]
  103438370: 30S ribosomal protein 2, chloroplastic-like [K13126]
  103439083: polyadenylate-binding protein 6-like [K13126]
  103441102: polyadenylate-binding protein 2-like [K13126]
  103454727: LOW QUALITY PROTEIN: polyadenylate-binding protein 7 [K13126]
  114824749: polyadenylate-binding protein 3-like [K13126]
  103420478: serine/arginine repetitive matrix protein 1 isoform X1 [K13171]
  103447689: serine/arginine repetitive matrix protein 1-like isoform X1 [K13171]
  103433569: mRNA-capping enzyme [K13917; EC 2.7.7.50, 3.6.1.74]
  103402313: partner of Y14 and mago [K14294]
  103445786: serine/arginine-rich splicing factor SR45 isoform X3 [K14325]
  103405849: nuclear poly(A) polymerase 1-like [K14376; EC 2.7.7.19]
  103410255: uncharacterized protein LOC103410255 [K14398]
  103434603: polyadenylation and cleavage factor homolog 4-like [K14400]
  103446682: polyadenylation and cleavage factor homolog 4-like [K14400]
  103449447: polyadenylation and cleavage factor homolog 4 [K14400]
  103453934: polyadenylation and cleavage factor homolog 4-like isoform X1 [K14400]
  103406499: cleavage and polyadenylation specificity factor subunit 1 isoform X2 [K14401]
  103402533: cleavage and polyadenylation specificity factor subunit 3-I-like [K14403; EC 3.1.27.-]
  103441945: cleavage and polyadenylation specificity factor subunit 3-I-like [K14403; EC 3.1.27.-]
  103408978: uncharacterized protein isoform X1 [K14404]
  103420526: uncharacterized protein isoform X1 [K14404]
  103435642: 30-kDa cleavage and polyadenylation specificity factor 30-like [K14404]
  YTP14 (103446121): cleavage and polyadenylation specificity factor CPSF30 [K14404]
  103437904: cleavage stimulation factor subunit 1 [K14406]
  103411288: cleavage stimulation factor subunit 3 [K14408]
  103405076: heterogeneous nuclear ribonucleoprotein 1-like [K14411]
  103425987: heterogeneous nuclear ribonucleoprotein 1-like [K14411]
  103409874: uncharacterized protein [K15544; EC 3.1.3.16]
  103431256: uncharacterized protein [K15544; EC 3.1.3.16]
  103449968: DEAD-box ATP-dependent RNA helicase 38 [K18655; EC 5.6.2.7]
  103452048: nucleoporin GLE1 [K18723]
